UDP-N-acetyl-alpha-D-glucosamine biosynthesis in Mycolicibacterium poriferae

Class: Nucleotide-sugar biosynthesis. Proteins placed by automatic annotation (unreviewed entries).

Sub-pathway: UDP-N-acetyl-alpha-D-glucosamine from N-acetyl-alpha-D-glucosamine 1-phosphate
Step 1 of 1: UDP-N-acetylglucosamine diphosphorylase (EC 2.7.7.23); glucosamine-1-phosphate N-acetyltransferase (EC 2.3.1.157). Genes: glmU (MPOR_49200, A0A6N4VH08)
  N-acetyl-alpha-D-glucosamine 1-phosphate + UTP + H(+) = UDP-N-acetyl-alpha-D-glucosamine + diphosphate [RHEA:13509]
  alpha-D-glucosamine 1-phosphate + acetyl-CoA = N-acetyl-alpha-D-glucosamine 1-phosphate + CoA + H(+) [RHEA:13725]
